Organism: Secale cereale
Source: MapMan bin assignment (PLAZA 5.0)

Genes assigned to this bin (27):
GWHGASIY032925 GWHGASIY002255 GWHGASIY043630 GWHGASIY007938 GWHGASIY025892 GWHGASIY008174 GWHGASIY028922 GWHGASIY039077 GWHGASIY017131 GWHGASIY040319 GWHGASIY003795 GWHGASIY013442 GWHGASIY027239 GWHGASIY027404 GWHGASIY027224 GWHGASIY042830 GWHGASIY018277 GWHGASIY034221 GWHGASIY038672 GWHGASIY017437 GWHGASIY038642 GWHGASIY030655 GWHGASIY034197 GWHGASIY018286 GWHGASIY000166
GWHGASIY036816 GWHGASIY034652

MapMan bin: Vesicle trafficking > post-Golgi trafficking > vesicle tethering > RAB-GTPase activation > RAB-GTPase-activating protein (RAB-GAP)
Identifier: 22.3.4.2.1
Parent bin: Vesicle trafficking > post-Golgi trafficking > vesicle tethering > RAB-GTPase activation
